# Lysine biosynthesis - Treponema paraluiscuniculi Cuniculi A
KEGG pathway tpl00300
Organism: Treponema paraluiscuniculi Cuniculi A (Prokaryotes > Bacteria > Spirochaetota > Treponema)
The steps and any description are KEGG's general ones. This genome's genes are matched to them by orthology.
Class: Metabolism > Amino acid metabolism

Reactions
- meso-2,6-Diaminoheptanedioate => UDP-N-acetylmuramoyl-L-alanyl-gamma-D-glutamyl-meso-2,6-diaminopimelate. ATP + UDP-N-acetylmuramoyl-L-alanyl-D-glutamate + meso-2,6-Diaminoheptanedioate <=> ADP + Orthophosphate + UDP-N-acetylmuramoyl-L-alanyl-gamma-D-glutamyl-meso-2,6-diaminopimelate (R02788, EC 6.3.2.13). Catalysed by UDP-N-acetylmuramoyl-L-alanyl-D-glutamate--2,6-diaminopimelate ligase: murE (TPCCA_0933).
- UDP-N-acetylmuramoyl-L-alanyl-gamma-D-glutamyl-meso-2,6-diaminopimelate => UDP-N-acetylmuramoyl-L-alanyl-D-glutamyl-6-carboxy-L-lysyl-D-alanyl-D-alanine. ATP + UDP-N-acetylmuramoyl-L-alanyl-gamma-D-glutamyl-meso-2,6-diaminopimelate + D-Alanyl-D-alanine <=> ADP + Orthophosphate + UDP-N-acetylmuramoyl-L-alanyl-D-glutamyl-6-carboxy-L-lysyl-D-alanyl-D-alanine (R04617, EC 6.3.2.10). Catalysed by UDP-N-acetylmuramoyl-tripeptide--D-alanyl-D-alanine ligase: murF (TPCCA_0386).
